MapMan bin: DNA damage response > nonhomologous end-joining (NHEJ) repair
Species: Fragaria vesca
Database: MapMan bin assignment (PLAZA 5.0)
Identifier: 14.4
Parent bin: DNA damage response
Child terms with annotated genes: DNA damage response > nonhomologous end-joining (NHEJ) repair > Ku70-Ku80 helicase complex (2); DNA damage response > nonhomologous end-joining (NHEJ) repair > KU-helicase-associated DNA exonuclease (WEX) (1); DNA damage response > nonhomologous end-joining (NHEJ) repair > LIG4-XRCC4 ligase complex (2); DNA damage response > nonhomologous end-joining (NHEJ) repair > protein ADP-ribosyltransferase (PARP3) (1); DNA damage response > nonhomologous end-joining (NHEJ) repair > DNA ligase (LIG6) (1)

DNA damage response > nonhomologous end-joining (NHEJ) repair > Ku70-Ku80 helicase complex (2):
FvH4_4g12150, FvH4_7g11900

DNA damage response > nonhomologous end-joining (NHEJ) repair > KU-helicase-associated DNA exonuclease (WEX) (1):
FvH4_4g13310

DNA damage response > nonhomologous end-joining (NHEJ) repair > LIG4-XRCC4 ligase complex (2):
FvH4_2g07190, FvH4_4g07160

DNA damage response > nonhomologous end-joining (NHEJ) repair > protein ADP-ribosyltransferase (PARP3) (1):
FvH4_3g24670

DNA damage response > nonhomologous end-joining (NHEJ) repair > DNA ligase (LIG6) (1):
FvH4_1g29000
